Organism: Pisum sativum
Source: MapMan bin assignment (PLAZA 5.0)

Genes assigned to this bin (5):
Psat2g004560, Psat7g091880, Psat1g074160, Psat5g246800, Psat7g092000

MapMan bin: Photosynthesis > photophosphorylation > photosystem II > LHC-II complex > component LHCb1/2/3
Identifier: 1.1.1.1.1
Parent bin: Photosynthesis > photophosphorylation > photosystem II > LHC-II complex
